XMP biosynthesis via salvage pathway in Lactobacillus psittaci DSM 15354

Class: Purine metabolism. Proteins placed by automatic annotation (unreviewed entries).

Sub-pathway: XMP from xanthine
Step 1 of 1: xanthine phosphoribosyltransferase (EC 2.4.2.22). Genes: xpt (FC23_GL000898, A0A0R1S2M9)
  XMP + diphosphate = xanthine + 5-phospho-alpha-D-ribose 1-diphosphate [RHEA:10800]
